Sphingolipid metabolism in Zymoseptoria brevis
Subsystem of Zymoseptoria_brevis_gca_000966595.ASM96659v1-M-810.5470989025257 (icakin/zt-temperature-prothioconazole), a genome-scale metabolic model of Zymoseptoria brevis. It holds 24 reactions and 9 genes.
The model file names no subsystems; reactions are grouped by the subsystem or pathway that their identifiers have in BiGG, VMH, KEGG or MetaCyc, so a group may be only a fragment of its pathway.

- tetracosanoyl-CoA + sphingosine(1+) => coenzyme A(4-) + ceramide C (C24) + H+ in the cytosol. acyl-CoA:sphingosine N-acyltransferase (2.3.1.24), encoded by KJX97341.
- hexacosanoyl-CoA + sphingosine(1+) => coenzyme A(4-) + ceramide C (C26) + H+ in the cytosol. acyl-CoA:sphingosine N-acyltransferase (2.3.1.24), encoded by KJX97341.
- ceramide C (C26) + 2 H+ + 2 ferrocytochrome b5 + 2 dioxygen => ceramide D (C26) + H2O + 2 ferricytochrome b5 in the cytosol. dihydroceramide.ferrocytochrome b5:oxygen oxidoreductase (4.5-dehydrogenating) (1.14.19.17), encoded by KJX95997.
- H+ + palmitoyl-CoA(4-) + L-serine zwitterion => 3-dehydrosphinganinium(1+) + CO2 + coenzyme A(4-) in the cytosol. Palmitoyl-CoA:L-serine C-palmitoyltransferase (decarboxylating) (2.3.1.50), encoded by KJX95111.
- 3-dehydrosphinganinium(1+) + H+ + NADPH(4-) => NADP(3-) + sphinganine(1+) in the cytosol. Sphinganine:NADP+ 3-oxidoreductase (1.1.1.102), encoded by KJX95284.
- 2 H+ + 2 ferrocytochrome b5 + dioxygen + sphinganine(1+) => H2O + 2 ferricytochrome b5 + phytosphingosine(1+) in the cytosol. sphinganine,ferrocytochrome b5:oxygen oxidoreductase (C4-hydroxylating)(1.14.18.5), encoded by KJX95997 or KJY00784.
- phytosphingosine(1+) + tetracosanoyl-CoA => ceramide B (C24) + coenzyme A(4-) + H+ in the cytosol. acyl-CoA:sphingosine N-acyltransferase (2.3.1.24|2.3.1.291), encoded by KJX97341.
- ceramide B (C24) + 2 H+ + 2 ferrocytochrome b5 + dioxygen => ceramide C (C24) + 3 H2O + 2 ferricytochrome b5 in the cytosol. dihydroceramide.ferrocytochrome b5:oxygen oxidoreductase (4.5-dehydrogenating) (1.14.19.17), encoded by KJX95997.
- ceramide B (C24) + H2O => phytosphingosine(1+) + lignocerate in the cytosol. N-Acylsphingosine amidohydrolase (3.5.1.23), encoded by KJX96726.
- hexacosanoyl-CoA + phytosphingosine(1+) => ceramide B (C26) + coenzyme A(4-) + H+ in the cytosol. acyl-CoA:sphingosine N-acyltransferase (2.3.1.24|2.3.1.291), encoded by KJX97341.
- ceramide B (C26) + 2 H+ + 2 ferrocytochrome b5 + dioxygen => ceramide C (C26) + 3 H2O + 2 ferricytochrome b5 in the cytosol. dihydroceramide.ferrocytochrome b5:oxygen oxidoreductase (4.5-dehydrogenating) (1.14.19.17), encoded by KJX95997.
- ceramide B (C26) + H2O => cerotate + phytosphingosine(1+) in the cytosol. N-Acylsphingosine amidohydrolase (3.5.1.23), encoded by KJX96726.
- hexacosanoyl-CoA + sphinganine(1+) => ceramide A (C26) + coenzyme A(4-) + H+ in the cytosol. acyl-CoA:sphingosine N-acyltransferase (2.3.1.24), encoded by KJX97341.
- ceramide A (C26) + 2 ferrocytochrome c + dioxygen + 2 H+ => ceramide C (C26) + 2 ferricytochrome c + 2 H2O in the cytosol. dihydroceramide.ferrocytochrome b5:oxygen oxidoreductase (4.5-dehydrogenating) (1.14.19.17), encoded by KJX95997.
- ceramide A (C26) + 2 H+ + 2 ferrocytochrome b5 + dioxygen => ceramide B (C26) + H2O + 2 ferricytochrome b5 in the cytosol. dihydroceramide.ferrocytochrome b5:oxygen oxidoreductase (4.5-dehydrogenating) (1.14.19.17), encoded by KJX95997.
- ceramide A (C26) + H2O => cerotate + sphinganine(1+) in the cytosol. N-Acylsphingosine amidohydrolase (3.5.1.23), encoded by KJX96726.
- sphinganine(1+) + tetracosanoyl-CoA => ceramide A (C24) + coenzyme A(4-) + H+ in the cytosol. acyl-CoA:sphingosine N-acyltransferase (2.3.1.24|2.3.1.291), encoded by KJX97341.
- ceramide A (C24) + 2 ferrocytochrome c + dioxygen + 2 H+ => ceramide C (C24) + 2 ferricytochrome c + 2 H2O in the cytosol. dihydroceramide.ferrocytochrome b5:oxygen oxidoreductase (4.5-dehydrogenating) (1.14.19.17), encoded by KJX95997.
- ceramide A (C24) + 2 H+ + 2 ferrocytochrome b5 + dioxygen => ceramide B (C24) + H2O + 2 ferricytochrome b5 in the cytosol. dihydroceramide.ferrocytochrome b5:oxygen oxidoreductase (4.5-dehydrogenating) (1.14.19.17), encoded by KJX95997.
- ceramide A (C24) + H2O => sphinganine(1+) + lignocerate in the cytosol. N-Acylsphingosine amidohydrolase (3.5.1.23), encoded by KJX96726.
- ATP(4-) + sphinganine(1+) => ADP(3-) + H+ + sphinganine 1-phosphate in the cytosol. ATP:sphinganine 1-phosphotransferase (2.7.1.91), encoded by KJX93876.
- H2O + sphinganine 1-phosphate => phosphate + sphinganine(1+) in the cytosol. 3-sn-phosphatidate phosphohydrolase (3.1.3.4), encoded by KJX99127.
- sphinganine 1-phosphate => O-phosphonatoethanaminium(1-) + hexadecanal in the cytosol. Sphinganine-1-phosphate pamlmitaldehyde-lyase (4.1.2.27), encoded by KJX94799.
- ATP(4-) + sphingosine(1+) => ADP(3-) + H+ + sphingosine 1-phosphate(1-) in the cytosol. ATP:sphingosine 1-phosphotransferase (2.7.1.91), encoded by KJX93876.

Genes: KJX95284, KJX95997, KJY00784, KJX97341, KJX95111, KJX93876, KJX99127, KJX96726, KJX94799